Heme O biosynthesis in Sulfobacillus thermosulfidooxidans DSM 9293

Class: Porphyrin-containing compound metabolism. Proteins placed by automatic annotation (unreviewed entries).

Sub-pathway: heme O from protoheme
Step 1 of 1: heme o synthase (EC 2.5.1.141). Genes: ctaB (SAMN00768000_0485, A0A1W1W7K0)
  heme b + (2E,6E)-farnesyl diphosphate + H2O = Fe(II)-heme o + diphosphate [RHEA:28070]
